Organism: Arachis hypogaea

Inferred computationally, by protein orthology, from the curated rice pathway; names of forms and residue numbers follow that pathway's proteins.

Steps (the source gives no order; links and order are inferred where one step's product is used by another):

Step 1: Auxin efflux transport (plasma membrane)
Equation: IAA(-) [cytosol] => IAA(-) [periplasmic space]
Catalysed by: (PIN) Auxin efflux transporter [plasma membrane], auxin efflux transmembrane transporter activity
Where:
  IAA(-) = indole-3-acetate
  (PIN) Auxin efflux transporter = any of Homologues of OS11G0122800, Homologues of PIN2, Homologues of PIN8
  Homologues of OS11G0122800 = any of LOC112797548, LOC112744233
  Homologues of PIN2 = any of LOC112723614, LOC112697373
  Homologues of PIN8 = any of arahy.Tifrunner.gnm2.ann2.Ah14g462300, LOC112797736, LOC112716365, arahy.Tifrunner.gnm2.ann2.Ah20g425000
Followed by: step 2

Step 2: Auxin influx transport (plasma membrane)
Equation: IAA(-) [periplasmic space] => IAA(-) [cytosol]
Catalysed by: Homologues of YSL15 [plasma membrane], iron-nicotianamine transmembrane transporter activity
Where:
  Homologues of YSL15 = any of LOC112777645, LOC112711045, LOC112764869
Followed by: step 1

Genes (11): LOC112697373, LOC112711045, LOC112716365, LOC112723614, LOC112744233, LOC112764869, LOC112777645, LOC112797548, LOC112797736, arahy.Tifrunner.gnm2.ann2.Ah14g462300, arahy.Tifrunner.gnm2.ann2.Ah20g425000

Name of the pathway: Polar auxin transport
Plant Reactome R-AHY-8858053; GO: auxin polar transport (GO:0009926)

Part of: Auxin transport; Root gravitropism